Cell cycle organisation > mitosis and meiosis > meiotic recombination > meiotic double strand break initiation > meiotic topoisomerase-VI complex
Olea europaea, MapMan bin assignment (PLAZA 5.0)

Identifier: 13.3.5.2.1
Parent bin: Cell cycle organisation > mitosis and meiosis > meiotic recombination > meiotic double strand break initiation
Child terms with annotated genes: Cell cycle organisation > mitosis and meiosis > meiotic recombination > meiotic double strand break initiation > meiotic topoisomerase-VI complex > component a/SPO11 (2); Cell cycle organisation > mitosis and meiosis > meiotic recombination > meiotic double strand break initiation > meiotic topoisomerase-VI complex > component b/MTOP6b (1); Cell cycle organisation > mitosis and meiosis > meiotic recombination > meiotic double strand break initiation > meiotic topoisomerase-VI complex > accessory component MIDGET (1); Cell cycle organisation > mitosis and meiosis > meiotic recombination > meiotic double strand break initiation > meiotic topoisomerase-VI complex > accessory component RHL1 (1)

Cell cycle organisation > mitosis and meiosis > meiotic recombination > meiotic double strand break initiation > meiotic topoisomerase-VI complex > component a/SPO11 (2):
Oeu005966.1, Oeu059490.1

Cell cycle organisation > mitosis and meiosis > meiotic recombination > meiotic double strand break initiation > meiotic topoisomerase-VI complex > component b/MTOP6b (1):
- Oeu056406.1

Cell cycle organisation > mitosis and meiosis > meiotic recombination > meiotic double strand break initiation > meiotic topoisomerase-VI complex > accessory component MIDGET (1):
- Oeu010718.2

Cell cycle organisation > mitosis and meiosis > meiotic recombination > meiotic double strand break initiation > meiotic topoisomerase-VI complex > accessory component RHL1 (1):
- Oeu023551.1
